EMBL GEMs Salinispora arenicola CNS 205: Murein Recycling
Organism: Salinispora arenicola CNS 205
12 reactions and 4 genes.
The model file names no subsystems; reactions are grouped by the subsystem or pathway that their identifiers have in BiGG, VMH, KEGG or MetaCyc, so a group may be only a fragment of its pathway.

1. D-alanine-D-alanine dipeptidase, EC 3.4.13.22
   D-Alanyl-D-alanine + H2O → 2 D-Alanine  (cytosol)
   Genes: WP_012182796.1

2. Murein D,D-endopeptidase (murein3px4p) (periplasm)
   H2O + Two disacharide linked murein units, tripeptide crosslinked tetrapeptide (A2pm->D-ala) (middle of chain) → Two linked disacharide tetrapeptide and tripeptide murein units (uncrosslinked, middle of chain)  (periplasm)
   Genes: WP_012184727.1

3. Murein lytic transglycosylase (murein4p3p) (periplasm)
   Two linked disacharide tetrapeptide and tripeptide murein units (uncrosslinked, middle of chain) → N-Acetyl-D-glucosamine(anhydrous)N-Acetylmuramyl-tripeptide + N-Acetyl-D-glucosamine(anhydrous)N-Acetylmuramyl-tetrapeptide  (periplasm)

4. GlcNAc-anhMurNAc tripeptide transport in via proton symport (periplasm)
   N-Acetyl-D-glucosamine(anhydrous)N-Acetylmuramyl-tripeptide [periplasm] + H+ [periplasm] → N-Acetyl-D-glucosamine(anhydrous)N-Acetylmuramyl-tripeptide [cytosol] + H+ [cytosol]

5. N-Acetyl-D-glucosamine(anhydrous)N-Acetylmuramyl-tripeptide beta -1,4-N-acetylglucosaminidase
   N-Acetyl-D-glucosamine(anhydrous)N-Acetylmuramyl-tripeptide + H2O → N-Acetyl-D-glucosamine + 1,6-anhydrous-N-Acetylmuramyl-tripeptide  (cytosol)
   Genes: WP_041165934.1

6. N-acetylglucosamine kinase, EC 2.7.1.59
   N-Acetyl-D-glucosamine + ATP → N-Acetyl-D-glucosamine 6-phosphate + ADP + H+  (cytosol)

7. Anhydrous-N-Acetylmuramyl-tripeptide amidase
   1,6-anhydrous-N-Acetylmuramyl-tripeptide + H2O → L-alanine-D-glutamate-meso-2,6-diaminoheptanedioate + 1,6-anhydrous-N-Acetylmuramate  (cytosol)

8. UDP-N-acetylmuramate:L-alanyl-gamma-D-glutamyl-meso-diaminopimelate ligase
   L-alanine-D-glutamate-meso-2,6-diaminoheptanedioate + ATP + UDP-N-acetylmuramate → ADP + H+ + Phosphate + UDP-N-acetylmuramoyl-L-alanyl-D-gamma-glutamyl-meso-2,6-diaminopimelate  (cytosol)

9. 1,6-anhydrous-N-Acetylmuramate kinase
   1,6-anhydrous-N-Acetylmuramate + ATP + H2O → N-acetylmuramate 6-phosphate + ADP + H+  (cytosol)

10. GlcNAc-anhMurNAc tetrapeptide transport in via proton symport (periplasm)
   N-Acetyl-D-glucosamine(anhydrous)N-Acetylmuramyl-tetrapeptide [periplasm] + H+ [periplasm] → N-Acetyl-D-glucosamine(anhydrous)N-Acetylmuramyl-tetrapeptide [cytosol] + H+ [cytosol]

11. N-Acetyl-D-glucosamine(anhydrous)N-Acetylmuramyl-tetrapeptide beta -1,4-N-acetylglucosaminidase
   N-Acetyl-D-glucosamine(anhydrous)N-Acetylmuramyl-tetrapeptide + H2O → N-Acetyl-D-glucosamine + 1,6-anhydrous-N-Acetylmuramyl-tetrapeptide  (cytosol)
   Genes: WP_041165934.1

12. Anhydrous-N-Acetylmuramyl-tetrapeptide L,D-carboxypeptidase
   1,6-anhydrous-N-Acetylmuramyl-tetrapeptide + H2O → D-Alanine + 1,6-anhydrous-N-Acetylmuramyl-tripeptide  (cytosol)
   Genes: FB564_RS14140 [WP_012183673_1]